MapMan bin: Cellular respiration > glycolysis > cytosolic glycolysis > fructose-bisphosphate aldolase (FBA)
Species: Cenchrus purpureus
Database: MapMan bin assignment (PLAZA 5.0)
Identifier: 2.1.1.2
Parent bin: Cellular respiration > glycolysis > cytosolic glycolysis

Genes assigned to this bin (6):
- GWHGAORA023681
- GWHGAORA011684
- GWHGAORA056960
- GWHGAORA029543
- GWHGAORA045865
- GWHGAORA042338
